Glycolysis (SMP0503750)

Organism: Phascolarctobacterium succinatutens YIT 12067
Category: Metabolite Pathway / Metabolic
Propagated by homology from SMP0290558

Compounds and other labels in the diagram:
1,3-bisphosphoglycerate; 2-Phosphoglyceric acid; 3-Phosphoglyceric acid; Acetyl-CoA; D-Glucose; D-Glyceraldehyde 3-phosphate; Dihydroxyacetone phosphate; Fructose 1,6-bisphosphate; Fructose 6-phosphate; NAD; NADH; Phosphate; Phosphoenol pyruvate; Protein; Pyruvate; Pyruvic acid

Summary:
Glycolysis is a metabolic pathway consisting of ten reactions that convert glucose to pyruvate, releasing energy to form ATP and NADH. It occurs in two phases: the chemical priming phase and the energy-yielding phase. In the priming phase, D-glucose, which can be imported or derived from galactose metabolism, is phosphorylated to glucose-6-phosphate by a hexokinase-like enzyme, using ATP. This is then converted to fructose-6-phosphate, which is further phosphorylated to fructose-1,6-bisphosphate by 6-phosphofructokinase, also using ATP. Aldolase then splits fructose-1,6-bisphosphate into dihydroxyacetone phosphate and glyceraldehyde-3-phosphate, which can interconvert via triosephosphate isomerase. In the energy-yielding phase, glyceraldehyde-3-phosphate is converted to 1,3-bisphosphoglycerate by glyceraldehyde-3-phosphate dehydrogenase, producing NADH in the process. ATP is generated when 1,3-bisphosphoglycerate is converted to 3-phosphoglycerate. Further steps involve the conversion of 3-phosphoglycerate to 2-phosphoglycerate by phosphoglycerate mutase, followed by conversion to phosphoenolpyruvate by enolase. Finally, pyruvate kinase converts phosphoenolpyruvate to pyruvate, producing ATP in the process. Pyruvate then participates in further metabolic pathways, including pyruvate metabolism, tyrosine metabolism, and the synthesis of pantothenate and CoA.